# Pyruvate metabolism - Thermobifida fusca
KEGG pathway tfu00620
Organism: Thermobifida fusca (Prokaryotes > Bacteria > Actinomycetota > Thermobifida)
Genes are placed on KEGG's reference pathway by orthology. The organism may not use every step.
Class: Metabolism > Carbohydrate metabolism

Pyruvate oxidation, pyruvate => acetyl-CoA (module M00307, complete in this genome):
1) Pyruvate + Thiamin diphosphate => 2-(alpha-Hydroxyethyl)thiamine diphosphate. Pyruvate + Thiamin diphosphate <=> 2-(alpha-Hydroxyethyl)thiamine diphosphate + CO2 (R00014, EC 1.2.4.1). Catalysed by pyruvate dehydrogenase E1 component subunit alpha: Tfu_3049; pyruvate dehydrogenase E1 component subunit beta: Tfu_3050.
2) 2-(alpha-Hydroxyethyl)thiamine diphosphate + Enzyme N6-(lipoyl)lysine <=> [Dihydrolipoyllysine-residue acetyltransferase] S-acetyldihydrolipoyllysine + Thiamin diphosphate (R03270, EC 1.2.4.1). Catalysed by pyruvate dehydrogenase E1 component subunit alpha: Tfu_3049; pyruvate dehydrogenase E1 component subunit beta: Tfu_3050.
3) [Dihydrolipoyllysine-residue acetyltransferase] S-acetyldihydrolipoyllysine <=> Acetyl-CoA + Enzyme N6-(dihydrolipoyl)lysine. Acetyl-CoA + Enzyme N6-(dihydrolipoyl)lysine <=> CoA + [Dihydrolipoyllysine-residue acetyltransferase] S-acetyldihydrolipoyllysine (R02569, EC 2.3.1.12). Catalysed by pyruvate dehydrogenase E2 component (dihydrolipoyllysine-residue acetyltransferase): Tfu_0993, Tfu_3051.
* Alternative to steps 1-3: Pyruvate => Acetyl-CoA. Pyruvate + CoA + NAD+ <=> Acetyl-CoA + CO2 + NADH + H+ (R00209, EC 1.2.1.104). Catalysed by pyruvate dehydrogenase E1 component subunit alpha: Tfu_3049; pyruvate dehydrogenase E1 component subunit beta: Tfu_3050; dihydrolipoyl dehydrogenase: Tfu_0994; pyruvate dehydrogenase E2 component (dihydrolipoyllysine-residue acetyltransferase): Tfu_0993, Tfu_3051. Alternatively: 2 Reduced ferredoxin + Acetyl-CoA + CO2 + 2 H+ <=> 2 Oxidized ferredoxin + Pyruvate + CoA (R01196, EC 1.2.7.11). Catalysed by 2-oxoglutarate/2-oxoacid ferredoxin oxidoreductase subunit alpha: Tfu_2674; 2-oxoglutarate/2-oxoacid ferredoxin oxidoreductase subunit beta: Tfu_2675.
4) Enzyme N6-(dihydrolipoyl)lysine <=> Enzyme N6-(lipoyl)lysine. Enzyme N6-(dihydrolipoyl)lysine + NAD+ <=> Enzyme N6-(lipoyl)lysine + NADH + H+ (R07618, EC 1.8.1.4). Catalysed by dihydrolipoyl dehydrogenase: Tfu_0994.

CAM (Crassulacean acid metabolism), dark (module M00168, complete in this genome):
1) Phosphoenolpyruvate + CO2 => Oxaloacetate. Orthophosphate + Oxaloacetate <=> H2O + Phosphoenolpyruvate + CO2 (R00345, EC 4.1.1.31). Catalysed by phosphoenolpyruvate carboxylase: Tfu_2554.
2) Oxaloacetate <=> (S)-Malate. (S)-Malate + NAD+ <=> Oxaloacetate + NADH + H+ (R00342, EC 1.1.1.37). Catalysed by malate dehydrogenase: Tfu_0092.

Further reactions:
* Pyruvate <=> Phosphoenolpyruvate. ATP + Pyruvate + Orthophosphate <=> AMP + Phosphoenolpyruvate + Diphosphate (R00206, EC 2.7.9.1). Catalysed by pyruvate, orthophosphate dikinase: Tfu_0863.
* Acetyl phosphate <=> Acetate. ATP + Acetate <=> ADP + Acetyl phosphate (R00315, EC 2.7.2.1). Catalysed by acetate kinase: Tfu_2971.
* Phosphoenolpyruvate => Pyruvate. ATP + Pyruvate <=> ADP + Phosphoenolpyruvate (R00200, EC 2.7.1.40). Catalysed by pyruvate kinase: Tfu_1179.
* Acetyl phosphate => Acetate. Acetyl phosphate + H2O <=> Acetate + Orthophosphate (R00317, EC 3.6.1.7). Catalysed by acylphosphatase: Tfu_0653.
* Acetate <=> Acetyl-CoA. ATP + Acetate + CoA <=> ADP + Acetyl-CoA + Orthophosphate (R00229, EC 6.2.1.13). Catalysed by acetate---CoA ligase (ADP-forming): Tfu_1302.
* Acetate <=> Acetyl adenylate. ATP + Acetate <=> Diphosphate + Acetyl adenylate (R00316, EC 6.2.1.1). Catalysed by acetyl-CoA synthetase: Tfu_1546, Tfu_2808, Tfu_2856.
* Acetyl adenylate <=> Acetyl-CoA. Acetyl adenylate + CoA <=> AMP + Acetyl-CoA (R00236, EC 6.2.1.1). Catalysed by acetyl-CoA synthetase: Tfu_1546, Tfu_2808, Tfu_2856.
* Acetyl-CoA => Acetoacetyl-CoA. 2 Acetyl-CoA <=> CoA + Acetoacetyl-CoA (R00238, EC 2.3.1.9). Catalysed by acetyl-CoA C-acetyltransferase: Tfu_0436, Tfu_1520, Tfu_2394.
* Acetyl-CoA => (S)-Malate. (S)-Malate + CoA <=> Acetyl-CoA + H2O + Glyoxylate (R00472, EC 2.3.3.9). Catalysed by malate synthase: Tfu_0819.
* (S)-Malate <=> Pyruvate. (S)-Malate + NAD+ <=> Pyruvate + CO2 + NADH + H+ (R00214, EC 1.1.1.38). Catalysed by malate dehydrogenase (oxaloacetate-decarboxylating): Tfu_0562, Tfu_2390.
* Acetyl-CoA => Malonyl-CoA. ATP + Acetyl-CoA + HCO3- <=> ADP + Orthophosphate + Malonyl-CoA (R00742, EC 6.4.1.2). Catalysed by acetyl-CoA carboxylase biotin carboxyl carrier protein: Tfu_1513; acetyl-CoA/propionyl-CoA/long-chain acyl-CoA carboxylase, biotin carboxylase, biotin carboxyl carrier protein: Tfu_1228, Tfu_2557.
* Acetyl-CoA => alpha-Isopropylmalate. alpha-Isopropylmalate + CoA <=> Acetyl-CoA + 3-Methyl-2-oxobutanoic acid + H2O (R01213, EC 2.3.3.13). Catalysed by 2-isopropylmalate synthase: Tfu_0617, Tfu_0850.
* Phosphoenolpyruvate => Pyruvate. Nucleoside triphosphate + Pyruvate <=> NDP + Phosphoenolpyruvate (R02320, EC 2.7.1.40). Catalysed by pyruvate kinase: Tfu_1179.
* Oxaloacetate <=> Phosphoenolpyruvate. GTP + Oxaloacetate <=> GDP + Phosphoenolpyruvate + CO2 (R00431, EC 4.1.1.32). Catalysed by phosphoenolpyruvate carboxykinase (GTP): Tfu_0083.
* Oxaloacetate <=> Phosphoenolpyruvate. ITP + Oxaloacetate <=> IDP + Phosphoenolpyruvate + CO2 (R00726, EC 4.1.1.32). Catalysed by phosphoenolpyruvate carboxykinase (GTP): Tfu_0083.
* (S)-Malate <=> Fumarate. (S)-Malate <=> Fumarate + H2O (R01082, EC 4.2.1.2). Catalysed by fumarate hydratase, class II: Tfu_0459.
* Acetaldehyde <=> Acetate. Acetaldehyde + NAD+ + H2O <=> Acetate + NADH + H+ (R00710, EC 1.2.1.3). Catalysed by aldehyde dehydrogenase (NAD+): Tfu_1471, Tfu_1776.
* Ethanol <=> Acetaldehyde. Ethanol + NAD+ <=> Acetaldehyde + NADH + H+ (R00754, EC 1.1.1.1). Catalysed by S-(hydroxymethyl)glutathione dehydrogenase / alcohol dehydrogenase: Tfu_1270, Tfu_1775; alcohol dehydrogenase, propanol-preferring: Tfu_1489, Tfu_2771.
* (R)-S-Lactoylglutathione => (R)-Lactate. (R)-S-Lactoylglutathione + H2O <=> Glutathione + (R)-Lactate (R01736, EC 3.1.2.6). Catalysed by hydroxyacylglutathione hydrolase: Tfu_2087.

Modules complete in this genome:
* CAM (Crassulacean acid metabolism), dark (M00168)
* Pyruvate oxidation, pyruvate => acetyl-CoA (M00307)
